MapMan bin: RNA processing > pre-mRNA splicing > U2-type-intron-specific major spliceosome > U1 small nuclear ribonucleoprotein particle (snRNP) > protein factor (U1A)
Species: Lotus japonicus
Database: MapMan bin assignment (PLAZA 5.0)
Identifier: 16.2.1.1.2
Parent bin: RNA processing > pre-mRNA splicing > U2-type-intron-specific major spliceosome > U1 small nuclear ribonucleoprotein particle (snRNP)

Genes assigned to this bin (1):
- Lj1g0019364
